Ccdc157
Organism: Mus musculus (translated from human by orthology)
Evidence: text mining, prediction, high-throughput screens or automatic expansion of pathway diagrams; not curated as such by hand
Identifier: Q5SPX1
Protein name: Coiled-coil domain-containing protein 157

Text-mined or predicted regulation:
1. Transcription factors without a cited paper, each regulates transcription of Ccdc157: Ets1, Tfap2c [PAZAR, DoRothEA confidence D]